One subsystem of AGORA2 Ralstonia sp 5 2 56FAA, a genome-scale metabolic model of Ralstonia sp 5 2 56FAA, version 2.01: 22 reactions and 17 genes.

1. 4-amino-4-deoxychorismate synthase, EC 2.6.1.85
   chorismate + L-glutamine => 4-amino-4-deoxychorismate + L-glutamate  (cytosol)
   Genes: HMPREF0989_RS23390 or HMPREF0989_RS23390 or HMPREF0989_RS19820

2. 4-aminobenzoate synthase, EC 4.1.3.38
   4-amino-4-deoxychorismate => 4-Aminobenzoate + proton + Pyruvate  (cytosol)
   Genes: HMPREF0989_RS19820

3. dihydropteroate synthase, EC 2.5.1.15
   2-Amino-4-hydroxy-6-hydroxymethyl-7,8-dihydropteridine + 4-Aminobenzoate => Dihydropteroate + Water  (cytosol)
   Genes: HMPREF0989_RS16400

4. dihydrofolate synthase, EC 6.3.2.12
   ATP + Dihydropteroate + L-glutamate => ADP + 7,8-Dihydrofolate + proton + hydrogenphosphate  (cytosol)
   Genes: HMPREF0989_RS16955 and HMPREF0989_RS16955

5. dihydrofolate reductase, EC 1.5.1.3
   7,8-Dihydrofolate + Nicotinamide adenine dinucleotide phosphate <=> Folate + Nicotinamide adenine dinucleotide phosphate - reduced  (cytosol)
   Genes: HMPREF0989_RS07735 or (HMPREF0989_RS14320 or HMPREF0989_RS03350)

6. Dihydrofolate Reductase, EC 1.5.1.3
   7,8-Dihydrofolate + proton + Nicotinamide adenine dinucleotide phosphate - reduced <=> Nicotinamide adenine dinucleotide phosphate + 5,6,7,8-Tetrahydrofolate  (cytosol)
   Genes: HMPREF0989_RS07735 or (HMPREF0989_RS03350 or HMPREF0989_RS14320)

7. TetrahydrofolateL-glutamate gamma-ligase (ADP-forming), EC 6.3.2.17
   ATP + L-glutamate + 5,6,7,8-Tetrahydrofolate => ADP + proton + hydrogenphosphate + Tetrahydrofolyl-[Glu](2)  (cytosol)
   Genes: HMPREF0989_RS16955 and HMPREF0989_RS16955

8. dihydropteroate synthase, EC 2.5.1.15
   2-Amino-4-hydroxy-6-hydroxymethyl-7,8-dihydropteridine diphosphate + 4-Aminobenzoate => Dihydropteroate + Diphosphate  (cytosol)
   Genes: HMPREF0989_RS16400

9. Folylpolyglutamate Synthetase (10Fthf), EC 6.3.2.17
   10-Formyltetrahydrofolate + ATP + 4 L-glutamate => 10-formyltetrahydrofolate-[Glu](5) + ADP + 3 Water + proton + hydrogenphosphate  (cytosol)
   Genes: HMPREF0989_RS16955 and HMPREF0989_RS16955

10. alkaline phosphatase (Dihydroneopterin), EC 3.1.3.1
   7,8-dihydroneopterin 3-triphosphate(4-) + 3 Water => Dihydroneopterin + 2 proton + 3 hydrogenphosphate  (cytosol)
   Genes: HMPREF0989_RS08495 or HMPREF0989_RS08490

11. dihydroneopterin aldolase, EC 4.1.2.25
   Dihydroneopterin => 2-Amino-4-hydroxy-6-hydroxymethyl-7,8-dihydropteridine + glycolaldehyde  (cytosol)
   Genes: HMPREF0989_RS07730

12. 2-amino-4-hydroxy-6-hydroxymethyldihydropteridine diphosphokinase, EC 2.7.6.3
   2-Amino-4-hydroxy-6-hydroxymethyl-7,8-dihydropteridine + ATP => 2-Amino-4-hydroxy-6-hydroxymethyl-7,8-dihydropteridine diphosphate + AMP + proton  (cytosol)
   Genes: HMPREF0989_RS19795

13. Meso-diaminopimelate D-dehydrogenase, EC 1.4.1.16
   meso-2,6-Diaminoheptanedioate + Water + Nicotinamide adenine dinucleotide phosphate <=> proton + L-2-Amino-6-oxopimelate + Nicotinamide adenine dinucleotide phosphate - reduced + Ammonium  (cytosol)

14. 5-Formethyltetrahydrofolate Cyclo-Ligase, EC 6.3.3.2
   5-formyltetrahydrofolate(2-) + ATP => ADP + 5,10-Methenyltetrahydrofolate + hydrogenphosphate  (cytosol)
   Genes: HMPREF0989_RS08440

15. Methenyltetrahydrofolate Cyclohydrolase, EC 3.5.4.9
   Water + 5,10-Methenyltetrahydrofolate <=> 10-Formyltetrahydrofolate + proton  (cytosol)
   Genes: HMPREF0989_RS15840 and HMPREF0989_RS15840

16. formyltetrahydrofolate deformylase, EC 3.5.1.10
   10-Formyltetrahydrofolate + Water => Formate + proton + 5,6,7,8-Tetrahydrofolate  (cytosol)
   Genes: HMPREF0989_RS16665

17. Methylenetetrahydrofolate Dehydrogenase (NADP), EC 1.5.1.5
   5,10-Methylenetetrahydrofolate + Nicotinamide adenine dinucleotide phosphate <=> 5,10-Methenyltetrahydrofolate + Nicotinamide adenine dinucleotide phosphate - reduced  (cytosol)
   Genes: HMPREF0989_RS15840 and HMPREF0989_RS15840

18. methylenetetrahydrofolate reductase NADPH2, EC 1.5.1.20
   5-Methyltetrahydrofolate + Nicotinamide adenine dinucleotide phosphate <=> 2 proton + 5,10-Methylenetetrahydrofolate + Nicotinamide adenine dinucleotide phosphate - reduced  (cytosol)
   Genes: HMPREF0989_RS08455

19. GTP 7, 8-8, 9-Dihydrolase, EC 3.5.4.16
   GTP + Water => Formamidopyrimidine nucleoside triphosphate  (cytosol)
   Genes: HMPREF0989_RS10715 or HMPREF0989_RS18040

20. Formamidopyrimidine Nucleoside Triphosphate 7, 8-8, 9-Dihydrolase, EC 3.5.4.16
   Formamidopyrimidine nucleoside triphosphate + Water => 2,5-Diaminopyrimidine nucleoside triphosphate + Formate + proton  (cytosol)
   Genes: HMPREF0989_RS10715 or HMPREF0989_RS18040

21. GTP 7, 8-8, 9-Dihydrolase, EC 3.5.4.16
   2,5-Diaminopyrimidine nucleoside triphosphate => 2,5-Diamino-6-(5-triphosphoryl-3,4-trihydroxy-2-oxopentyl)- amino-4-oxopyrimidine  (cytosol)
   Genes: HMPREF0989_RS10715 or HMPREF0989_RS18040

22. 2-Amino-4-Hydroxy-6- (Erythro-1, 2, 3-Trihydroxypropyl) Dihydropteridine Triphosphate 7, 8-8, 9-Dihydrolase, EC 3.5.4.16
   7,8-dihydroneopterin 3-triphosphate(4-) + Water => 2,5-Diamino-6-(5-triphosphoryl-3,4-trihydroxy-2-oxopentyl)- amino-4-oxopyrimidine  (cytosol)
   Genes: HMPREF0989_RS10715 or HMPREF0989_RS18040

Genes: HMPREF0989_RS19820, HMPREF0989_RS23390, HMPREF0989_RS08495, HMPREF0989_RS08490, HMPREF0989_RS07735, HMPREF0989_RS14320, HMPREF0989_RS03350, HMPREF0989_RS16955, HMPREF0989_RS07730, HMPREF0989_RS16400, HMPREF0989_RS08440, HMPREF0989_RS16665, HMPREF0989_RS19795, HMPREF0989_RS08455, HMPREF0989_RS15840, HMPREF0989_RS10715, HMPREF0989_RS18040

Subsystem: Folate metabolism